Cationic antimicrobial peptide (CAMP) resistance - Streptomyces griseoaurantiacus
KEGG pathway sgrs01503
Organism: Streptomyces griseoaurantiacus (Prokaryotes > Bacteria > Actinomycetota > Streptomyces)
Genes are placed on KEGG's reference pathway by orthology. The organism may not use every step.
Only part of this genome's gene assignments is listed here.
Class: Human Diseases > Drug resistance: antimicrobial

Genes:
V9K83_16295: peptidylprolyl isomerase [K03767; EC 5.2.1.8]
